A KEGG organism pathway
Organism: Nonlabens dokdonensis (Prokaryotes > Bacteria > Bacteroidota > Nonlabens)
Derived from the reference map by orthology, which does not show that the pathway is active here.

## Reaction sequence 1 (genes listed for only part of it)
Step 1: L-Tyrosine <=> 3-(4-Hydroxyphenyl)pyruvate. L-Tyrosine + 2-Oxoglutarate <=> 3-(4-Hydroxyphenyl)pyruvate + L-Glutamate (R00734, EC 2.6.1.1, 2.6.1.9). Catalysed by aspartate aminotransferase: aspB (DDD_0580), aatA (DDD_1856); histidinol-phosphate aminotransferase: hisC (DDD_0607).
Step 2: 3-(4-Hydroxyphenyl)pyruvate => Homogentisate. 3-(4-Hydroxyphenyl)pyruvate + Oxygen <=> Homogentisate + CO2 (R02521, EC 1.13.11.27). Catalysed by 4-hydroxyphenylpyruvate dioxygenase: DDD_0906.
Step 3: Homogentisate => 4-Maleylacetoacetate. Homogentisate + Oxygen <=> 4-Maleylacetoacetate (R02519, EC 1.13.11.5). Catalysed by homogentisate 1,2-dioxygenase: DDD_0904.
Step 4: 4-Maleylacetoacetate => 4-Fumarylacetoacetate. Reaction R03181. No gene is listed for this step.
Step 5: 4-Fumarylacetoacetate => Acetoacetate + Fumarate. Acetoacetate + Fumarate <=> 4-Fumarylacetoacetate + H2O (R01364, EC 3.7.1.2). Catalysed by fumarylacetoacetase: DDD_2334.

## Further reactions
Succinate semialdehyde => Succinate. Succinate semialdehyde + NAD+ + H2O <=> Succinate + NADH + H+ (R00713, EC 1.2.1.16). Catalysed by succinate-semialdehyde dehydrogenase / glutarate-semialdehyde dehydrogenase: DDD_3304, DDD_2975.
Succinate semialdehyde => Succinate. Succinate semialdehyde + NADP+ + H2O <=> Succinate + NADPH + H+ (R00714, EC 1.2.1.16, 1.2.1.79). Catalysed by succinate-semialdehyde dehydrogenase / glutarate-semialdehyde dehydrogenase: DDD_3304, DDD_2975.
3,4-Dihydroxyphenylethyleneglycol <=> 3,4-Dihydroxymandelaldehyde. 3,4-Dihydroxyphenylethyleneglycol + NAD+ <=> 3,4-Dihydroxymandelaldehyde + NADH + H+ (R04880, EC 1.1.1.1). Catalysed by alcohol dehydrogenase, propanol-preferring: DDD_3297.

This pathway is Tyrosine metabolism - Nonlabens dokdonensis.
KEGG pathway ndo00350
Class: Metabolism > Amino acid metabolism
